AGORA2 Pseudobutyrivibrio ruminis AD2017, a genome-scale metabolic model of Pseudobutyrivibrio ruminis AD2017: subsystems with one or two reactions
Reactions are grouped by the subsystem they have in other AGORA2 strains.

Beta-alanine metabolism
1. Aminobutyraldehyde Dehydrogenase, EC 1.2.1.-, 1.2.1.19, 1.2.1.3
   4-Aminobutanal + H2O + NAD+ -> 4-Aminobutanoate + 2 H+ + NADH  (cytoplasm)
   Genes: g.208698.CDS.914
2. Aspartate 1-Decarboxylase, EC 4.1.1.11, 4.1.1.15
   L-aspartate + H+ -> beta-alanine + CO2  (cytoplasm)
   Genes: g.208698.CDS.714 or g.208698.CDS.2159 or g.208698.CDS.2470

Respiration
1. ATP synthase (four protons for one ATP), EC 3.6.3.14
   ADP [cytoplasm] + 4 H+ [extracellular] + phosphate [cytoplasm] -> ATP [cytoplasm] + H2O [cytoplasm] + 3 H+ [cytoplasm]
   Genes: (g.208698.CDS.2543 or g.208698.CDS.2368) and (g.208698.CDS.2209 or g.208698.CDS.2139) and (g.208698.CDS.2298 or g.208698.CDS.2504) and g.208698.CDS.2083 and (g.208698.CDS.1975 or g.208698.CDS.2212) and g.208698.CDS.2072 and (g.208698.CDS.2390 or g.208698.CDS.2130) and unknown gene and (g.208698.CDS.2204 or g.208698.CDS.2133)
2. flavin reductase (NAD), EC 1.5.1.36, 1.5.1.41
   H+ + NADH + Riboflavin -> NAD+ + Reduced riboflavin  (cytoplasm)
   Genes: g.208698.CDS.829

Benzoate degradation
1. 4-carboxymuconolactone decarboxylase, EC 4.1.1.44
   2-Carboxy-2,5-dihydro-5-oxofuran-2-acetate + H+ -> 5-Oxo-4,5-dihydrofuran-2-acetate + CO2  (cytoplasm)
   Genes: g.208698.CDS.1598
2. 3-oxoadipate enol-lactone hydrolase, EC 3.1.1.24
   5-Oxo-4,5-dihydrofuran-2-acetate + H2O -> 3-Oxoadipate + H+  (cytoplasm)
   Genes: g.208698.CDS.2261

Nucleotide sugar metabolism
1. Glucose-1-Phosphate Thymidylyltransferase, EC 2.7.7.24
   dTTP + D-Glucose 1-phosphate + H+ -> dTDP-glucose(2-) + Diphosphate  (cytoplasm)
   Genes: g.208698.CDS.1040
2. DTDPglucose 4, 6-Dehydratase, EC 4.2.1.46
   dTDP-glucose(2-) -> dTDP-4-dehydro-6-deoxy-alpha-D-glucose(2-) + H2O  (cytoplasm)
   Genes: g.208698.CDS.1271

Ascorbate and aldarate metabolism
1. galactarate dehydratase, EC 4.2.1.42
   D-Galactarate -> 5-Dehydro-4-deoxy-D-glucarate + H2O  (cytoplasm)
   Genes: g.208698.CDS.1271

Glyoxylate and dicarboxylate metabolism
1. Glycoaldehyde:CO2 ligase, EC 4.1.1.40
   CO2 + glycolaldehyde -> H+ + 3-hydroxypyruvate  (cytoplasm)
   Genes: g.208698.CDS.1598
2. Phosphoglycolate Phosphatase, EC 3.1.3.18
   2-phosphonatoglycolate(3-) + H2O -> glycolate + phosphate  (cytoplasm)
   Genes: g.208698.CDS.549 or g.208698.CDS.494

tRNA Charging
1. Glutamyl-tRNA synthetase, EC 6.1.1.17
   ATP + L-glutamate + tRNA (Glu) -> AMP + L-Glutamyl-tRNA(Glu) + Diphosphate  (cytoplasm)
   Genes: g.208698.CDS.44

Heme synthesis
1. Hydroxymethylbilane Synthase, EC 2.5.1.61, 4.3.1.8
   H2O + 4 Porphobilinogen -> Hydroxymethylbilane + 4 Ammonium  (cytoplasm)
   Genes: g.208698.CDS.2097
2. Uroporphyrinogen-Iii Synthase, EC 4.2.1.75
   Hydroxymethylbilane -> H2O + Uroporphyrinogen III  (cytoplasm)
   Genes: g.208698.CDS.2086

Biosynthesis of siderophore group nonribosomal peptides
1. isochorismatase, EC 3.3.2.1
   H2O + Isochorismate -> 2,3-Dihydro-2,3-dihydroxybenzoate + Pyruvate  (cytoplasm)
   Genes: g.208698.CDS.256

Inositol phosphate metabolism
1. inositol 2 dehydrogenase, EC 1.1.1.18
   myo-inositol + NAD+ -> 2-Inosose + H+ + NADH  (cytoplasm)
   Genes: g.208698.CDS.1163

Taurine and hypotaurine metabolism
1. 3-Sulfoalanine Carboxy-Lyase, EC 4.1.1.15, 4.1.1.29
   L-cysteate(1-) + H+ -> CO2 + Taurine  (cytoplasm)
   Genes: g.208698.CDS.2470 or g.208698.CDS.2159

Squalene and cholesterol synthesis
1. Mevalonate Kinase (ATP) Cytosol
   ATP + (R)-mevalonate -> (R)-5-phosphonatomevalonate(3-) + ADP + H+  (cytoplasm)
   Genes: g.208698.CDS.816

O-glycan degradation
1. Sialidase, Cytosol (Neu2)
   GT1b + H2O -> N-acetylneuraminate + GD1b  (cytoplasm)
   Genes: g.208698.CDS.1199 or g.208698.CDS.1607 or g.208698.CDS.1865 or g.208698.CDS.1966 or g.208698.CDS.2231 or g.208698.CDS.1079 or g.208698.CDS.384 or g.208698.CDS.405 or g.208698.CDS.851 or g.208698.CDS.1058

Oxidative phosphorylation
1. Inorganic Diphosphatase, EC 3.6.1.1
   H2O + Diphosphate -> H+ + 2 phosphate  (cytoplasm)
   Genes: g.208698.CDS.2420

Vitamin A metabolism
1. Retinol Dehydrogenase (All-Trans), EC 1.1.1.1, 1.1.1.105
   NAD+ + All-trans-Retinol <-> H+ + NADH + All-trans-Retinal  (cytoplasm)
   Genes: g.208698.CDS.942

Carbon fixation in photosynthetic organisms
1. Sedoheptulose 1,7-bisphosphate 1-phosphohydrolase
   H2O + Sedoheptulose 1,7-bisphosphate -> phosphate + Sedoheptulose 7-phosphate  (cytoplasm)
   Genes: g.208698.CDS.2030 or g.208698.CDS.1367

Selenoamino acid metabolism
1. Se-Adenosylselenohomocysteine Hydrolase, EC 3.3.1.1
   H2O + Se-Adenosylselenohomocysteine -> Adenosine + Selenohomocysteine  (cytoplasm)
   Genes: g.208698.CDS.256

ROS detoxification
1. Superoxide Dismutase, EC 1.15.1.1
   2 H+ + 2 superoxide -> Hydrogen peroxide + O2  (cytoplasm)
   Genes: g.208698.CDS.1448
2. hydrogen peroxide reductase (thioredoxin), EC 1.11.1.7
   Hydrogen peroxide + Reduced thioredoxin -> 2 H2O + Oxidized thioredoxin  (cytoplasm)
   Genes: g.208698.CDS.2345

Sulfur metabolism
1. Thioredoxin reductase (EC 1.8.1.9)
   H+ + NADPH + Oxidized thioredoxin <-> NADP+ + Reduced thioredoxin  (cytoplasm)
   Genes: g.208698.CDS.2358 or g.208698.CDS.1263
2. Thiosulfate thiol sulfurtransferase
   2 Reduced glutathione + thiosulfate(2-) <-> Oxidized glutathione + Hydrogen sulfide + Sulfite  (cytoplasm)
   Genes: g.208698.CDS.604 or g.208698.CDS.1619

Bile acid synthesis
1. Alcohol Dehydrogenase Bile Acid Biosynthesis
   NAD+ + 5beta-cholestane-3alpha,7alpha,26-triol <-> H+ + NADH + 3alpha,7alpha-dihydroxy-5beta-cholestan-26-al  (cytoplasm)
   Genes: g.208698.CDS.942